# DNA replication - Selenomonas ruminantium subsp. lactilytica
KEGG pathway sri03030
Organism: Selenomonas ruminantium subsp. lactilytica (Prokaryotes > Bacteria > other Bacillota > Selenomonas)
Projected from a reference pathway through KEGG orthologs, so not all of it need apply to this organism.
Class: Genetic Information Processing > Replication and repair

## Genes
* SELR_11040: hypothetical protein [K02342; EC 2.7.7.7]
* dnaQ (SELR_21570): putative DNA polymerase III subunit epsilon [K02342; EC 2.7.7.7]
* dnaE (SELR_19450): putative DNA polymerase III subunit alpha [K02337; EC 2.7.7.7]
* dnaE (SELR_pSRC300040): DNA polymerase III subunit alpha [K02337; EC 2.7.7.7]
* dnaE (SELR_pSRC400580): putative DNA polymerase III subunit alpha [K02337; EC 2.7.7.7]
* polC (SELR_15010): putative DNA polymerase III polC-type [K03763; EC 2.7.7.7]
* dnaX (SELR_04560): putative DNA polymerase III subunit gamma/tau [K02343; EC 2.7.7.7]
* holB (SELR_24410): DNA polymerase III subunit delta' [K02341; EC 2.7.7.7]
* holA (SELR_19160): putative DNA polymerase III subunit delta [K02340; EC 2.7.7.7]
* dnaN (SELR_00020): putative DNA polymerase III subunit beta [K02338; EC 2.7.7.7]
* dnaB (SELR_00120): putative replicative DNA helicase [K02314; EC 5.6.2.3]
* dnaB (SELR_18430): putative replicative DNA helicase [K02314; EC 5.6.2.3]
* dnaG (SELR_18820): putative DNA primase [K02316; EC 2.7.7.101]
* dnaG (SELR_pSRC300910): putative DNA primase [K02316; EC 2.7.7.101]
* ssb (SELR_12590): putative single-stranded DNA-binding protein [K03111]
* ssb (SELR_13440): putative single-stranded DNA-binding protein [K03111]
* ssb (SELR_21320): putative single-stranded DNA-binding protein [K03111]
* ssb (SELR_pSRC400870): putative single-stranded DNA-binding protein [K03111]
* rnhA (SELR_02150): putative ribonuclease H [K03469; EC 3.1.26.4]
* rnhB (SELR_20600): putative ribonuclease HII [K03470; EC 3.1.26.4]
* lig (SELR_15970): putative DNA ligase (NAD+) [K01972; EC 6.5.1.2]
